2754045.3 (emmamglass/ProbioticsAndWomensHealth): Lipopolysaccharide biosynthesis
Organism: Aeromicrobium phoceense
10 reactions and 10 genes.
The model file names no subsystems; reactions are grouped by the subsystem or pathway that their identifiers have in BiGG, VMH, KEGG or MetaCyc, so a group may be only a fragment of its pathway.
The model names genes by KEGG entries, such as day:FV141_07210. These are probably homologs, not this organism's own genes.

- Sedoheptulose7-phosphate ⇌ D-Glycero-D-manno-heptose7-phosphate in the cytosol. sedoheptulose 7-phosphate isomerase (EC 5.3.1.28), encoded by day:FV141_07210 or mmar:MODMU_0527.
- ATP + D-Glycero-D-manno-heptose7-phosphate ⇌ D-Glycero-D-manno-heptose1-7-bisphosphate + ADP + H+ in the cytosol. D-glycero-D-manno-heptose 7-phosphate kinase (EC 2.7.1.167), encoded by mmar:MODMU_0528 or mpa:MAP_3252.
- H2O + D-Glycero-D-manno-heptose1-7-bisphosphate ⇌ Phosphate + D-Glycero-D-manno-heptose1-phosphate in the cytosol. D-Glycero-Beta-D-Manno-Heptose 1,7-Bisphosphate 7-Phosphohydrolase (EC 3.1.3.82), encoded by sle:sle_14960 or jli:EXU32_05940.
- D-Glycero-D-manno-heptose1-phosphate + ATP → ADP-D-glycero-D-manno-heptose + PPi in the cytosol. D-glycero-D-manno-hepose 1-phosphate adenyltransferase (EC 2.7.7.70), encoded by mmar:MODMU_0528 or mpa:MAP_3252.
- Sedoheptulose7-phosphate ⇌ (5R)-5-[(1R)-1-hydroxy-2-(phosphonatooxy)ethyl]-alpha-D-lyxopyranose in the cytosol. D-glycero-alpha-D-manno-heptose 7-phosphate aldose-ketose-isomerase (EC 5.3.1.28), encoded by day:FV141_07210 or mmar:MODMU_0527.
- ATP + (5R)-5-[(1R)-1-hydroxy-2-(phosphonatooxy)ethyl]-alpha-D-lyxopyranose ⇌ (5R)-5-[(1R)-1-hydroxy-2-(phosphonatooxy)ethyl]-1-O-phosphonato-alpha-D-lyxopyranose + ADP + H+ in the cytosol. ATP:D-glycero-alpha-D-manno-heptose 7-phosphate 1-phosphotransferase (EC 2.7.1.168), encoded by lmoi:VV02_14415.
- (5R)-5-[(1R)-1-hydroxy-2-(phosphonatooxy)ethyl]-1-O-phosphonato-alpha-D-lyxopyranose + H2O ⇌ 1-O-phosphonato-D-glycero-alpha-D-manno-heptopyranose + Phosphate in the cytosol. D-Glycero-Alpha-D-Manno-Heptose 1,7-Bisphosphate 7-Phosphohydrolase (EC 3.1.3.83), encoded by sle:sle_14960 or jli:EXU32_05940.
- UDP-2,3-bis(3-hydroxytetradecanoyl)glucosamine + ACP ⇌ UDP-3-O-(beta-hydroxymyristoyl)-D-glucosamine + HMA in the cytosol. (3R)-3-Hydroxymyristoyl-[Acyl-Carrier Protein]:Udp-3-O-[(3R)-3-Hydroxymyristoyl]-Alpha-D-Glucosamine N-Acetyltransferase (EC 2.3.1.191), encoded by tra:Trad_0316.
- Lipid X + UDP-2,3-bis(3-hydroxytetradecanoyl)glucosamine ⇌ Lipid A disaccharide + UDP in the cytosol. Udp-2,3-Bis(3-Hydroxytetradecanoyl)Glucosamine:2,3-Bis-(3-Hydroxytetradecanoyl)-Alpha-D-Glucosaminyl-1-Phosphate 2,3-Bis(3-Hydroxytetradecanoyl)-Glucosaminyltransferase (EC 2.4.1.182), encoded by bacc:BRDCF_p905.
- ATP + Lipid A disaccharide ⇌ Lipid IV(A) + ADP + H+ in the cytosol. Lipid-A 4'-Kinase (EC 2.7.1.130), encoded by nst:Nstercoris_02039.